L-leucine degradation in Glaucidium brasilianum

Class: Amino-acid degradation. Proteins placed by automatic annotation (unreviewed entries).

Sub-pathway: (S)-3-hydroxy-3-methylglutaryl-CoA from 3-isovaleryl-CoA
Step 1 of 3: isovaleryl-CoA dehydrogenase (EC 1.3.8.4); short-chain acyl-CoA dehydrogenase (EC 1.3.8.1). Genes: Ivd (GLABRA_R06073, A0A7L0RZD8)
  3-methylbutanoyl-CoA + oxidized [electron-transfer flavoprotein] + H(+) = 3-methylbut-2-enoyl-CoA + reduced [electron-transfer flavoprotein] [RHEA:12276]
  pentanoyl-CoA + oxidized [electron-transfer flavoprotein] + H(+) = (2E)-pentenoyl-CoA + reduced [electron-transfer flavoprotein] [RHEA:43456]
  hexanoyl-CoA + oxidized [electron-transfer flavoprotein] + H(+) = (2E)-hexenoyl-CoA + reduced [electron-transfer flavoprotein] [RHEA:43464]
  butanoyl-CoA + oxidized [electron-transfer flavoprotein] + H(+) = (2E)-butenoyl-CoA + reduced [electron-transfer flavoprotein] [RHEA:24004]
Step 2 of 3: methylcrotonoyl-CoA carboxylase (EC 6.4.1.4). Genes: Mccc2_0 (GLABRA_R02531, A0A7L0S4H4), Mccc2_1 (GLABRA_R01299, A0A7L0S892)
  3-methylbut-2-enoyl-CoA + hydrogencarbonate + ATP = 3-methyl-(2E)-glutaconyl-CoA + ADP + phosphate + H(+) [RHEA:13589]
